# Phenylalanine metabolism - Thiomicrorhabdus xiamenensis
KEGG pathway txa00360
Organism: Thiomicrorhabdus xiamenensis (Prokaryotes > Bacteria > other Gammaproteobacteria > Thiomicrorhabdus)
Projected from a reference pathway through KEGG orthologs, so not all of it need apply to this organism.
Class: Metabolism > Amino acid metabolism

## Reactions
  trans-Cinnamate => cis-3-(3-Carboxyethenyl)-3,5-cyclohexadiene-1,2-diol. trans-Cinnamate + Oxygen + NADH + H+ <=> cis-3-(3-Carboxyethenyl)-3,5-cyclohexadiene-1,2-diol + NAD+ (R06783, EC 1.14.12.19). Catalysed by 3-phenylpropionate/trans-cinnamate dioxygenase ferredoxin reductase component: HQN79_04875.
  4-Hydroxy-2-oxopentanoate => Acetaldehyde. Acetaldehyde + Pyruvate <=> 4-Hydroxy-2-oxopentanoate (R00750, EC 4.1.3.39). Catalysed by 4-hydroxy 2-oxovalerate aldolase: HQN79_09410.
  Phenylpropanoate => cis-3-(Carboxy-ethyl)-3,5-cyclo-hexadiene-1,2-diol. Phenylpropanoate + Oxygen + NADH + H+ <=> cis-3-(Carboxy-ethyl)-3,5-cyclo-hexadiene-1,2-diol + NAD+ (R06782, EC 1.14.12.19). Catalysed by 3-phenylpropionate/trans-cinnamate dioxygenase ferredoxin reductase component: HQN79_04875.
  Phenylpyruvate <=> L-Phenylalanine. L-Phenylalanine + 2-Oxoglutarate <=> Phenylpyruvate + L-Glutamate (R00694, EC 2.6.1.1, 2.6.1.9). Catalysed by aspartate aminotransferase: HQN79_09680; histidinol-phosphate aminotransferase: HQN79_03665, HQN79_05910.
  2-Phenylacetamide => Phenylacetic acid. 2-Phenylacetamide + H2O <=> Phenylacetic acid + Ammonia (R02540, EC 3.5.1.4). Catalysed by amidase: HQN79_09770.
  L-Phenylalanine => 2-Phenylacetamide. L-Phenylalanine + Oxygen <=> 2-Phenylacetamide + CO2 (R00698, EC 1.11.1.21). Catalysed by catalase-peroxidase: katG (HQN79_05940).
